MapMan bin: Protein modification > targeting peptide maturation > endomembrane system > gamma secretase complex
Species: Secale cereale
Database: MapMan bin assignment (PLAZA 5.0)
Identifier: 18.11.1.5
Parent bin: Protein modification > targeting peptide maturation > endomembrane system
Child terms with annotated genes: Protein modification > targeting peptide maturation > endomembrane system > gamma secretase complex > catalytic component PS (2); Protein modification > targeting peptide maturation > endomembrane system > gamma secretase complex > component NCT (2); Protein modification > targeting peptide maturation > endomembrane system > gamma secretase complex > component PEN2 (1); Protein modification > targeting peptide maturation > endomembrane system > gamma secretase complex > component APH1 (1)

Protein modification > targeting peptide maturation > endomembrane system > gamma secretase complex > catalytic component PS (2):
GWHGASIY018708, GWHGASIY014812

Protein modification > targeting peptide maturation > endomembrane system > gamma secretase complex > component NCT (2):
GWHGASIY033310, GWHGASIY041152

Protein modification > targeting peptide maturation > endomembrane system > gamma secretase complex > component PEN2 (1):
GWHGASIY035104

Protein modification > targeting peptide maturation > endomembrane system > gamma secretase complex > component APH1 (1):
- GWHGASIY035142
